A KEGG organism pathway
Organism: Trichechus manatus latirostris (Florida manatee) (Eukaryotes > Animals > Mammals > other Eutheria)
Derived from the reference map by orthology, which does not show that the pathway is active here.

Reaction sequence 1
(1) Palmitoyl-CoA => trans-Hexadec-2-enoyl-CoA. Palmitoyl-CoA + FAD <=> trans-Hexadec-2-enoyl-CoA + FADH2 (R01279, EC 1.3.3.6, 1.3.8.7, 1.3.8.8, 1.3.8.9). Catalysed by acyl-CoA oxidase: ACOX3 (101345391), ACOX1 (101355599); acyl-CoA dehydrogenase: ACADM (101357421); long-chain-acyl-CoA dehydrogenase: ACADL (101358665); very long chain acyl-CoA dehydrogenase: ACADVL (101361348).
(2) trans-Hexadec-2-enoyl-CoA <=> (S)-3-Hydroxyhexadecanoyl-CoA. (S)-3-Hydroxyhexadecanoyl-CoA <=> trans-Hexadec-2-enoyl-CoA + H2O (R04738, EC 4.2.1.17). Catalysed by enoyl-CoA hydratase: ECHS1 (101361856); enoyl-CoA hydratase / 3-hydroxyacyl-CoA dehydrogenase / 3,2-trans-enoyl-CoA isomerase: EHHADH (101352903); enoyl-CoA hydratase / long-chain 3-hydroxyacyl-CoA dehydrogenase: HADHA (101353485).
(3) (S)-3-Hydroxyhexadecanoyl-CoA <=> 3-Oxopalmitoyl-CoA. (S)-3-Hydroxyhexadecanoyl-CoA + NAD+ <=> 3-Oxopalmitoyl-CoA + NADH + H+ (R04737, EC 1.1.1.211, 1.1.1.35). Catalysed by 3-hydroxyacyl-CoA dehydrogenase: HADH (101344876); enoyl-CoA hydratase / 3-hydroxyacyl-CoA dehydrogenase / 3,2-trans-enoyl-CoA isomerase: EHHADH; enoyl-CoA hydratase / long-chain 3-hydroxyacyl-CoA dehydrogenase: HADHA.
(4) 3-Oxopalmitoyl-CoA <=> Tetradecanoyl-CoA + Acetyl-CoA. Tetradecanoyl-CoA + Acetyl-CoA <=> CoA + 3-Oxopalmitoyl-CoA (R03991, EC 2.3.1.16). Catalysed by acetyl-CoA acyltransferase: HADHB (101353742); acetyl-CoA acyltransferase 1: ACAA1 (101341576).
(5) Tetradecanoyl-CoA => trans-Tetradec-2-enoyl-CoA. Tetradecanoyl-CoA + FAD <=> trans-Tetradec-2-enoyl-CoA + FADH2 (R03990, EC 1.3.3.6, 1.3.8.7, 1.3.8.8, 1.3.8.9). Catalysed by acyl-CoA oxidase: ACOX3, ACOX1; acyl-CoA dehydrogenase: ACADM; long-chain-acyl-CoA dehydrogenase: ACADL; very long chain acyl-CoA dehydrogenase: ACADVL.
(6) trans-Tetradec-2-enoyl-CoA <=> (S)-3-Hydroxytetradecanoyl-CoA. (S)-3-Hydroxytetradecanoyl-CoA <=> trans-Tetradec-2-enoyl-CoA + H2O (R04740, EC 4.2.1.17). Catalysed by enoyl-CoA hydratase: ECHS1; enoyl-CoA hydratase / 3-hydroxyacyl-CoA dehydrogenase / 3,2-trans-enoyl-CoA isomerase: EHHADH; enoyl-CoA hydratase / long-chain 3-hydroxyacyl-CoA dehydrogenase: HADHA.
(7) (S)-3-Hydroxytetradecanoyl-CoA <=> 3-Oxotetradecanoyl-CoA. (S)-3-Hydroxytetradecanoyl-CoA + NAD+ <=> 3-Oxotetradecanoyl-CoA + NADH (R04739, EC 1.1.1.211, 1.1.1.35). Catalysed by 3-hydroxyacyl-CoA dehydrogenase: HADH; enoyl-CoA hydratase / 3-hydroxyacyl-CoA dehydrogenase / 3,2-trans-enoyl-CoA isomerase: EHHADH; enoyl-CoA hydratase / long-chain 3-hydroxyacyl-CoA dehydrogenase: HADHA.
(8) 3-Oxotetradecanoyl-CoA <=> Lauroyl-CoA + Acetyl-CoA. Lauroyl-CoA + Acetyl-CoA <=> CoA + 3-Oxotetradecanoyl-CoA (R03858, EC 2.3.1.16). Catalysed by acetyl-CoA acyltransferase: HADHB; acetyl-CoA acyltransferase 1: ACAA1.
(9) Lauroyl-CoA => 2-trans-Dodecenoyl-CoA. Lauroyl-CoA + FAD <=> 2-trans-Dodecenoyl-CoA + FADH2 (R03857, EC 1.3.3.6, 1.3.8.7, 1.3.8.8). Catalysed by acyl-CoA oxidase: ACOX3, ACOX1; acyl-CoA dehydrogenase: ACADM; long-chain-acyl-CoA dehydrogenase: ACADL.
(10) 2-trans-Dodecenoyl-CoA <=> (S)-3-Hydroxydodecanoyl-CoA. (S)-3-Hydroxydodecanoyl-CoA <=> 2-trans-Dodecenoyl-CoA + H2O (R04170, EC 4.2.1.17). Catalysed by enoyl-CoA hydratase: ECHS1; enoyl-CoA hydratase / 3-hydroxyacyl-CoA dehydrogenase / 3,2-trans-enoyl-CoA isomerase: EHHADH; enoyl-CoA hydratase / long-chain 3-hydroxyacyl-CoA dehydrogenase: HADHA.
(11) (S)-3-Hydroxydodecanoyl-CoA <=> 3-Oxododecanoyl-CoA. (S)-3-Hydroxydodecanoyl-CoA + NAD+ <=> 3-Oxododecanoyl-CoA + NADH + H+ (R04741, EC 1.1.1.211, 1.1.1.35). Catalysed by 3-hydroxyacyl-CoA dehydrogenase: HADH; enoyl-CoA hydratase / 3-hydroxyacyl-CoA dehydrogenase / 3,2-trans-enoyl-CoA isomerase: EHHADH; enoyl-CoA hydratase / long-chain 3-hydroxyacyl-CoA dehydrogenase: HADHA.
(12) 3-Oxododecanoyl-CoA <=> Decanoyl-CoA + Acetyl-CoA. Decanoyl-CoA + Acetyl-CoA <=> CoA + 3-Oxododecanoyl-CoA (R04742, EC 2.3.1.16). Catalysed by acetyl-CoA acyltransferase: HADHB; acetyl-CoA acyltransferase 1: ACAA1.
(13) Decanoyl-CoA => trans-Dec-2-enoyl-CoA. Decanoyl-CoA + FAD <=> trans-Dec-2-enoyl-CoA + FADH2 (R04754, EC 1.3.3.6, 1.3.8.7, 1.3.8.8). Catalysed by acyl-CoA oxidase: ACOX3, ACOX1; acyl-CoA dehydrogenase: ACADM; long-chain-acyl-CoA dehydrogenase: ACADL.
(14) trans-Dec-2-enoyl-CoA <=> (S)-Hydroxydecanoyl-CoA. (S)-Hydroxydecanoyl-CoA <=> trans-Dec-2-enoyl-CoA + H2O (R04744, EC 4.2.1.17). Catalysed by enoyl-CoA hydratase: ECHS1; enoyl-CoA hydratase / 3-hydroxyacyl-CoA dehydrogenase / 3,2-trans-enoyl-CoA isomerase: EHHADH; enoyl-CoA hydratase / long-chain 3-hydroxyacyl-CoA dehydrogenase: HADHA.
(15) (S)-Hydroxydecanoyl-CoA <=> 3-Oxodecanoyl-CoA. (S)-Hydroxydecanoyl-CoA + NAD+ <=> 3-Oxodecanoyl-CoA + NADH + H+ (R04743, EC 1.1.1.211, 1.1.1.35). Catalysed by 3-hydroxyacyl-CoA dehydrogenase: HADH; enoyl-CoA hydratase / 3-hydroxyacyl-CoA dehydrogenase / 3,2-trans-enoyl-CoA isomerase: EHHADH; enoyl-CoA hydratase / long-chain 3-hydroxyacyl-CoA dehydrogenase: HADHA.
(16) 3-Oxodecanoyl-CoA <=> Octanoyl-CoA + Acetyl-CoA. Octanoyl-CoA + Acetyl-CoA <=> CoA + 3-Oxodecanoyl-CoA (R03778, EC 2.3.1.16). Catalysed by acetyl-CoA acyltransferase: HADHB; acetyl-CoA acyltransferase 1: ACAA1.
(17) Octanoyl-CoA => trans-Oct-2-enoyl-CoA. Octanoyl-CoA + FAD <=> trans-Oct-2-enoyl-CoA + FADH2 (R03777, EC 1.3.3.6, 1.3.8.7, 1.3.8.8). Catalysed by acyl-CoA oxidase: ACOX3, ACOX1; acyl-CoA dehydrogenase: ACADM; long-chain-acyl-CoA dehydrogenase: ACADL.
(18) trans-Oct-2-enoyl-CoA <=> (S)-3-Hydroxyoctanoyl-CoA. (S)-3-Hydroxyoctanoyl-CoA <=> trans-Oct-2-enoyl-CoA + H2O (R04746, EC 4.2.1.17). Catalysed by enoyl-CoA hydratase: ECHS1; enoyl-CoA hydratase / 3-hydroxyacyl-CoA dehydrogenase / 3,2-trans-enoyl-CoA isomerase: EHHADH; enoyl-CoA hydratase / long-chain 3-hydroxyacyl-CoA dehydrogenase: HADHA.
(19) (S)-3-Hydroxyoctanoyl-CoA <=> 3-Oxooctanoyl-CoA. (S)-3-Hydroxyoctanoyl-CoA + NAD+ <=> 3-Oxooctanoyl-CoA + NADH + H+ (R04745, EC 1.1.1.211, 1.1.1.35). Catalysed by 3-hydroxyacyl-CoA dehydrogenase: HADH; enoyl-CoA hydratase / 3-hydroxyacyl-CoA dehydrogenase / 3,2-trans-enoyl-CoA isomerase: EHHADH; enoyl-CoA hydratase / long-chain 3-hydroxyacyl-CoA dehydrogenase: HADHA.
(20) 3-Oxooctanoyl-CoA <=> Hexanoyl-CoA + Acetyl-CoA. Hexanoyl-CoA + Acetyl-CoA <=> CoA + 3-Oxooctanoyl-CoA (R04747, EC 2.3.1.16). Catalysed by acetyl-CoA acyltransferase: HADHB; acetyl-CoA acyltransferase 1: ACAA1.
(21) Hexanoyl-CoA => trans-Hex-2-enoyl-CoA. Hexanoyl-CoA + FAD <=> trans-Hex-2-enoyl-CoA + FADH2 (R04751, EC 1.3.3.6, 1.3.8.1, 1.3.8.5, 1.3.8.7, 1.3.8.8). Catalysed by acyl-CoA oxidase: ACOX3, ACOX1; butyryl-CoA dehydrogenase: ACADS (101356048); acyl-CoA dehydrogenase: ACADM; long-chain-acyl-CoA dehydrogenase: ACADL; short-chain 2-methylacyl-CoA dehydrogenase: ACADSB (101353141).
(22) trans-Hex-2-enoyl-CoA <=> (S)-Hydroxyhexanoyl-CoA. (S)-Hydroxyhexanoyl-CoA <=> trans-Hex-2-enoyl-CoA + H2O (R04749, EC 4.2.1.17). Catalysed by enoyl-CoA hydratase: ECHS1; enoyl-CoA hydratase / 3-hydroxyacyl-CoA dehydrogenase / 3,2-trans-enoyl-CoA isomerase: EHHADH; enoyl-CoA hydratase / long-chain 3-hydroxyacyl-CoA dehydrogenase: HADHA.
(23) (S)-Hydroxyhexanoyl-CoA <=> 3-Oxohexanoyl-CoA. (S)-Hydroxyhexanoyl-CoA + NAD+ <=> 3-Oxohexanoyl-CoA + NADH + H+ (R04748, EC 1.1.1.211, 1.1.1.35). Catalysed by 3-hydroxyacyl-CoA dehydrogenase: HADH; enoyl-CoA hydratase / 3-hydroxyacyl-CoA dehydrogenase / 3,2-trans-enoyl-CoA isomerase: EHHADH; enoyl-CoA hydratase / long-chain 3-hydroxyacyl-CoA dehydrogenase: HADHA.
(24) 3-Oxohexanoyl-CoA <=> Butanoyl-CoA + Acetyl-CoA. Acetyl-CoA + Butanoyl-CoA <=> CoA + 3-Oxohexanoyl-CoA (R01177, EC 2.3.1.16, 2.3.1.9). Catalysed by acetyl-CoA C-acetyltransferase: ACAT2 (101344749), ACAT1 (101362050); acetyl-CoA acyltransferase: HADHB; acetyl-CoA acyltransferase 1: ACAA1.
(25) Butanoyl-CoA => Crotonoyl-CoA. Butanoyl-CoA + FAD <=> FADH2 + Crotonoyl-CoA (R01175, EC 1.3.3.6, 1.3.8.1, 1.3.8.7). Catalysed by acyl-CoA oxidase: ACOX3, ACOX1; butyryl-CoA dehydrogenase: ACADS; acyl-CoA dehydrogenase: ACADM; short-chain 2-methylacyl-CoA dehydrogenase: ACADSB.
(26) Crotonoyl-CoA <=> (S)-3-Hydroxybutanoyl-CoA. (S)-3-Hydroxybutanoyl-CoA <=> Crotonoyl-CoA + H2O (R03026, EC 4.2.1.17). Catalysed by enoyl-CoA hydratase: ECHS1; enoyl-CoA hydratase / 3-hydroxyacyl-CoA dehydrogenase / 3,2-trans-enoyl-CoA isomerase: EHHADH; enoyl-CoA hydratase / long-chain 3-hydroxyacyl-CoA dehydrogenase: HADHA.
(27) (S)-3-Hydroxybutanoyl-CoA <=> Acetoacetyl-CoA. (S)-3-Hydroxybutanoyl-CoA + NAD+ <=> Acetoacetyl-CoA + NADH + H+ (R01975, EC 1.1.1.35). Catalysed by 3-hydroxyacyl-CoA dehydrogenase: HADH; enoyl-CoA hydratase / 3-hydroxyacyl-CoA dehydrogenase / 3,2-trans-enoyl-CoA isomerase: EHHADH.
(28) Acetoacetyl-CoA <=> Acetyl-CoA. 2 Acetyl-CoA <=> CoA + Acetoacetyl-CoA (R00238, EC 2.3.1.16, 2.3.1.9). Catalysed by acetyl-CoA C-acetyltransferase: ACAT2, ACAT1; acetyl-CoA acyltransferase: HADHB; acetyl-CoA acyltransferase 1: ACAA1.

Further reactions
* Hexadecanoic acid <=> Palmitoyl-CoA. ATP + Hexadecanoic acid + CoA <=> AMP + Palmitoyl-CoA + Diphosphate (R01280, EC 6.2.1.3). Catalysed by long-chain-fatty-acid---CoA ligase: ACSL5 (101344707), ACSL3 (101357123), ACSL6 (101358255), ACSL4 (101351601), ACSL1 (101353580); long-chain-fatty-acid---CoA ligase: ACSBG1 (101358794), ACSBG2 (101348010).
* L-Palmitoylcarnitine => Palmitoyl-CoA. Palmitoyl-CoA + L-Carnitine <=> CoA + L-Palmitoylcarnitine (R01923, EC 2.3.1.21). Catalysed by carnitine O-palmitoyltransferase 1, liver isoform: CPT1A (101360516); carnitine O-palmitoyltransferase 2: CPT2 (101355326); carnitine O-palmitoyltransferase 1, muscle isoform: CPT1B (101354017); carnitine O-palmitoyltransferase 1, brain isoform: CPT1C (101347610).
* Glutaryl-CoA => Crotonoyl-CoA. Glutaryl-CoA + FAD <=> FADH2 + Crotonoyl-CoA + CO2 (R02487, EC 1.3.8.6). Catalysed by glutaryl-CoA dehydrogenase: GCDH (101354734).
* cis,cis-3,6-Dodecadienoyl-CoA <=> trans,cis-Lauro-2,6-dienoyl-CoA (R04756, EC 5.3.3.8). Catalysed by enoyl-CoA hydratase / 3-hydroxyacyl-CoA dehydrogenase / 3,2-trans-enoyl-CoA isomerase: EHHADH; Delta3-Delta2-enoyl-CoA isomerase: ECI1 (101350955); Delta3-Delta2-enoyl-CoA isomerase: ECI2 (101360275).
* Primary alcohol <=> Aldehyde. Primary alcohol + NAD+ <=> Aldehyde + NADH + H+ (R00623, EC 1.1.1.1). Catalysed by S-(hydroxymethyl)glutathione dehydrogenase / alcohol dehydrogenase: 101351658; alcohol dehydrogenase 1/7: 101356450, 101351916, 101350069; alcohol dehydrogenase 4: 101352691.
* Aldehyde <=> Fatty acid. Aldehyde + NAD+ + H2O <=> Fatty acid + NADH + H+ (R00631, EC 1.2.1.3). Catalysed by aldehyde dehydrogenase (NAD+): ALDH16A1 (101351079), ALDH3A2 (101345643), ALDH1B1 (101355077), ALDH2 (101349890); aldehyde dehydrogenase family 9 member A1: ALDH9A1 (101357831); aldehyde dehydrogenase family 7 member A1: ALDH7A1 (101361542).
* Fatty acid => omega-Hydroxy fatty acid. Fatty acid + Oxygen + [Reduced NADPH---hemoprotein reductase] <=> omega-Hydroxy fatty acid + [Oxidized NADPH---hemoprotein reductase] + H2O (R01348, EC 1.14.14.80). Catalysed by long-chain fatty acid omega-monooxygenase: 101344640; long-chain fatty acid omega-monooxygenase: 101345950, 101346203.

Compounds on the reference map, across all species
CoA; Acetyl-CoA; Aldehyde; Butanoyl-CoA; Palmitoyl-CoA; Fatty acid; Primary alcohol; Acyl-carrier protein; Hexadecanoic acid; Acetoacetyl-CoA; Reduced rubredoxin; Oxidized rubredoxin; Glutarate; Hexadecanal; Glutaryl-CoA; Long-chain fatty acid; 1-Hexadecanol; Crotonoyl-CoA; (S)-3-Hydroxybutanoyl-CoA; Alkane; Lauroyl-CoA; Octanoyl-CoA; Tetradecanoyl-CoA; L-Palmitoylcarnitine; 2-trans-Dodecenoyl-CoA; omega-Hydroxy fatty acid; (R)-3-Hydroxybutanoyl-CoA; alpha-Hydroxy fatty acid; (S)-3-Hydroxyhexadecanoyl-CoA; 3-Oxopalmitoyl-CoA; (S)-3-Hydroxytetradecanoyl-CoA; 3-Oxotetradecanoyl-CoA; (S)-3-Hydroxydodecanoyl-CoA; 3-Oxododecanoyl-CoA; (S)-Hydroxydecanoyl-CoA; 3-Oxodecanoyl-CoA; (S)-3-Hydroxyoctanoyl-CoA; 3-Oxooctanoyl-CoA; (S)-Hydroxyhexanoyl-CoA; 3-Oxohexanoyl-CoA; Hexanoyl-CoA; trans-Hex-2-enoyl-CoA; trans-Hexadec-2-enoyl-CoA; trans-Tetradec-2-enoyl-CoA; Decanoyl-CoA; trans-Dec-2-enoyl-CoA; trans-Oct-2-enoyl-CoA; trans,cis-Lauro-2,6-dienoyl-CoA; cis,cis-3,6-Dodecadienoyl-CoA; Long-chain acyl-[acyl-carrier protein]

The pathway described above: Fatty acid degradation - Trichechus manatus latirostris (Florida manatee)
KEGG pathway tmu00071
Class: Metabolism > Lipid metabolism

Modules complete in this genome
* beta-Oxidation, acyl-CoA synthesis (M00086)
* beta-Oxidation (M00087)

Related pathways
* Citrate cycle (TCA cycle); Fatty acid biosynthesis; Fatty acid elongation; Glycerolipid metabolism; Glyoxylate and dicarboxylate metabolism; Butanoate metabolism
